cholesterol biosynthesis (plants, early side-chain reductase)

Organism: Solanum tuberosum
Source: PotatoCyc table of 20230103 (computationally predicted pathway/genome database)

Reactions in order:
1. cycloartenol + NADPH + H+ => 24(25)-dihydrocycloartenol + NADP+ (EC 1.3.1.72; RXN-4282)
   enzyme: cycloartenol side chain reductase, encoded by SSR2
2. 24(25)-dihydrocycloartenol + 6 ferrocytochrome b5 + 3 dioxygen + 5 H+ => (3β,9β)-4α-demethyl-4α-carboxy-9,19-cyclolanost-3-ol + 6 ferricytochrome b5 + 4 H2O (EC 1.14.18.9; RXN-20433)
   no enzyme is linked to this step in the database
3. (3β,9β)-4α-demethyl-4α-carboxy-9,19-cyclolanost-3-ol + NAD+ => 31-norcycloartanone + NADH + CO2 (EC 1.1.1.418; RXN-20434)
   no enzyme is linked to this step in the database
4. 31-norcycloartanone + NADPH + H+ => 31-norcycloartanol + NADP+ (EC 1.1.1.270; RXN-20435)
   no enzyme is linked to this step in the database
5. 31-norcycloartanol => 4α,14α-dimethyl-cholesta-8-enol (EC 5.5.1.9; RXN-20436)
   no enzyme is linked to this step in the database
6. 4α,14α-dimethyl-cholesta-8-enol + 3 dioxygen + 3 reduced [NADPH-hemoprotein reductase] => 4α-methyl-cholesta-8,14-dienol + formate + 4 H2O + 3 oxidized [NADPH-hemoprotein reductase] + H+ (EC 1.14.14.154; RXN-20438)
   no enzyme is linked to this step in the database
7. 4α-methyl-cholesta-8,14-dienol + NADPH + H+ => 4α-methyl-cholesta-8-enol + NADP+ (EC 1.3.1.70; RXN-20439)
   no enzyme is linked to this step in the database
8. 4α-methyl-cholesta-8-enol <=> 4α-methyl-5α-cholest-7-en-3β-ol (EC 5.3.3.5; RXN-4286)
   no enzyme is linked to this step in the database
9. 4α-methyl-5α-cholest-7-en-3β-ol + 6 ferrocytochrome b5 + 3 dioxygen + 5 H+ => 4α-carboxy-5α-cholest-7-en-3β-ol + 6 ferricytochrome b5 + 4 H2O (EC 1.14.18.M9; RXN-20440)
   no enzyme is linked to this step in the database
10. 4α-carboxy-5α-cholest-7-en-3β-ol + NAD+ => lathosterone + NADH + CO2 (EC 1.1.1.418; RXN-20441)
   no enzyme is linked to this step in the database
11. lathosterone + NADPH + H+ => lathosterol + NADP+ (EC 1.1.1.270; RXN-20442)
   no enzyme is linked to this step in the database
12. lathosterol + 2 ferrocytochrome b5 + dioxygen + 2 H+ => 7-dehydrocholesterol + 2 ferricytochrome b5 + 2 H2O (EC 1.14.19.20; 1.14.21.6-RXN)
   enzyme: Delta(7)-sterol 5(6)-desaturase, encoded by Soltu.DM.02G026070, Soltu.DM.02G026060, Soltu.DM.02G007130
13. 7-dehydrocholesterol + NADPH + H+ => cholesterol + NADP+ (EC 1.3.1.21; RXN66-323)
   enzyme: 7-dehydrocholesterol reductase, encoded by Soltu.DM.01G006400, Soltu.DM.06G029480

Genes (6): SSR2, Soltu.DM.02G026070, Soltu.DM.02G026060, Soltu.DM.02G007130, Soltu.DM.01G006400, Soltu.DM.06G029480

Identifier: PWY18C3-1
Pathway class: Sterol Biosynthesis
Linked pathways: cycloartenol -> cycloartenol biosynthesis; cholesterol -> solasodine and soladulcidine biosynthesis
Expected taxonomic range: Viridiplantae
Expected taxonomic range: Viridiplantae
References: PMID 4207200, 10852933, 25556315, 11393511, 20935049, 11125077, 11519011, 12692338, 12226510, 23717318, 17157337, 16298403, 23788733, 22180624, 17090106, 23473422, 21902244, 26671544, 26276843, 8031136, 21147141, 26876023, 28005066, 25217510

Summary (from the reference record of this pathway):
Until recently the biosynthesis of cholesterol in plants was poorly understood and only a few enzymes involved in this pathway had been characterized [PMID 25217510]. On the other hand, this pathway has been elucidated in much more detail in animals (see for instance superpathway of cholesterol biosynthesis) [PMID 21902244]. Cholesterol has been found in plants at much lower concentrations than in animals, i.e. 1-2% of the total sterols but can accumulate to significant higher levels in Solanaceae. The more prominent sterols in plants, which have been investigated in more detail are the phytosterols (C24-alkylsterols), (see phytosterol biosynthesis (plants)). The observation that cholesterol level and steroidal glycoalkaloid biosynthesis in potato appeared to be connected confirmed previous results and laid the foundation to studies that implicated the involvement of cholesterol in the biosynthesis of steroidal glycoalkaloids [PMID 23473422]. Because of their adverse effects in human diet steroidal glycoalkaloids are considered a health threat [PMID 17090106], a fact which in view of the advantageous pharmaceutical properties of steroidal glycoalkaloids resulted in considerable efforts to elucidate the underlying pathways of cholesterol, α-tomatine in tomato (see solasodine and soladulcidine biosynthesis, α-tomatine biosynthesis) [PMID 22180624, 23788733] and α-chaconine and α-solanine in potato (see α-solanine/α-chaconine biosynthesis) [PMID 16298403, 17157337]. Furthermore, cholesterol is an important component of membranes and protective surface layers and gives rise to phytoecdysteroids [PMID 11393511, 25556315]. The finding that cholesterol is usually present in plants in only diminutive amounts but rises to significant higher levels in members of the Solaneceae family suggests that the biosynthesis of cholesterol in those species might be distinct from that of other plants. For instance, in Nicotiana benthamiana the level of cholesterol reaches up to 12% of the total sterols in this plant [PMID 26671544]. The cholesterol biosynthetic pathway is the gateway to various steroids and vitamins, e.g. vitamin D3 (see vitamin D3 biosynthesis) [PMID 23717318]. Metabolic intermediates such as cycloartenol and desmosterol are branching points that either give way to plant C-24 alkylsterols (see phytosterol biosynthesis (plants)) or cholesterol. That depends on the activity of basically two enzymes competing for those substrates, i.e. the sterol C-24 methyltransferase 1 which steers the flux of carbon towards C-24 alkylsterols and in doing so lowers cholesterol biosynthesis [PMID 10852933, 12226510, 12692338] and the sterol side chain reductase (SSR2) which has been shown to form respective precursor and cholesterol by reducing the side chain of cycloartenol and desmosterol [PMID 25217510]. Using the human 24-dehydrocholesterol reductase (DHCR24) [PMID 11519011] as probe and performing an blast against the potato unigene database [PMID 11125077] and the tomato database [PMID 20935049] resulted in the identification of cDNA's (SSR2s) which encoded sterol side chain reductases in potato and tomato able to carry out the reduction of cycloartenol to form cycloartanol and desmosterol to yield cholesterol, respectively [PMID 25217510]. The SSR2 cDNA of tomato was then used in a similar fashion to identify the entire set of cholesterogenesis genes in Solanum lycopersicum and Nicotiana benthamiana, and translating this information into the reaction sequence required for the biosynthesis of cholesterol in plants [PMID 28005066, 26876023]. It was found that the catalyzing proteins of this pathway often are promiscuous and are active in related pathways such as phytosterol biosynthesis (plants) as well. This is in accordance with the evolutionary 'patchwork' hypothesis, proposing that ancestral enzymes with low substrate specificity develop narrower specificities through duplication and diversification over time, which eventually result in the genesis of new pathways with enzymes of new catalytic properties [PMID 4207200, 26276843]. This is exemplified by the C4-demethylation complex formed by sterol methyl oxidases (SMO's), 3β-hydroxysteroid dehydrogenase/C4-decarboxylase (3βHSD), and 3-oxosteroid reductase (SDR) [PMID 8031136, 21902244, 21147141]. In the cholesterol biosynthesis (plants) the tomato and Nicotiana benthamiana SMO3 and 4 encoded proteins have been found to be specific for this pathway, whereas the SMO1 and 2 encoded proteins are catalyzing reactions in the phytosterol biosynthesis (plants). Since both groups of SMO's are in a multi-enzyme complex with the promiscuous 3βHSD and SDR encoded proteins, the specificity of the SMO's determines in what pathway, cholesterol biosynthesis (plants) or phytosterol biosynthesis (plants), those enzyme complexes operate [PMID 28005066, 26876023].
